# Cytoskeleton organisation > microtubular network > microtubule Tubulin heterodimer formation > gamma-Tubulin Ring Complex (gamma-TuRC) > component GCP4

Organism: Brassica oleracea
Source: MapMan bin assignment (PLAZA 5.0)

Genes assigned to this bin (1):
- BolC8t50508H

Identifier: 20.1.2.1.4
Parent bin: Cytoskeleton organisation > microtubular network > microtubule Tubulin heterodimer formation > gamma-Tubulin Ring Complex (gamma-TuRC)
